MapMan bin: Protein modification > methylation > type-II arginine N-methyltransferase (PRMT7)
Species: Glycine max
Database: MapMan bin assignment (PLAZA 5.0)
Identifier: 18.10.3
Parent bin: Protein modification > methylation

Genes assigned to this bin (1):
- LOC100785846 (protein arginine N-methyltransferase 1.6)
